Pyrimidine metabolism - Chloracidobacterium thermophilum
KEGG pathway ctm00240
Organism: Chloracidobacterium thermophilum (Prokaryotes > Bacteria > Acidobacteriota > Chloracidobacterium)
Projected from a reference pathway through KEGG orthologs, so not all of it need apply to this organism.
Class: Metabolism > Nucleotide metabolism

Pyrimidine ribonucleotide biosynthesis, UMP => UDP/UTP,CDP/CTP (module M00052, complete in this genome)
1. UMP <=> UDP. ATP + UMP <=> ADP + UDP (R00158, EC 2.7.4.22). Catalysed by uridylate kinase: Cabther_A0386.
2. UDP <=> UTP. ATP + UDP <=> ADP + UTP (R00156, EC 2.7.4.6). Catalysed by nucleoside-diphosphate kinase: Cabther_A0317.
3. UTP => CTP. ATP + UTP + Ammonia <=> ADP + Orthophosphate + CTP (R00571, EC 6.3.4.2). Catalysed by CTP synthase: Cabther_B0006. Alternatively: ATP + UTP + L-Glutamine + H2O <=> ADP + Orthophosphate + CTP + L-Glutamate (R00573, EC 6.3.4.2). Catalysed by CTP synthase: Cabther_B0006.
4. CTP <=> CDP. ATP + CDP <=> ADP + CTP (R00570, EC 2.7.4.6). Catalysed by nucleoside-diphosphate kinase: Cabther_A0317.

Deoxyribonucleotide biosynthesis, ADP/GDP/CDP/UDP => dATP/dGTP/dCTP/dUTP (module M00053, complete in this genome)
1. ADP => dADP. dADP + Thioredoxin disulfide + H2O <=> Thioredoxin + ADP (R02017, EC 1.17.4.1). Catalysed by ribonucleoside-diphosphate reductase alpha chain: Cabther_B0607, Cabther_B0038; ribonucleoside-diphosphate reductase beta chain: Cabther_B0608.
2. dADP => dATP. ATP + dADP <=> ADP + dATP (R01137, EC 2.7.4.6). Catalysed by nucleoside-diphosphate kinase: Cabther_A0317.
3. New starting compound: GDP => dGDP. dGDP + Thioredoxin disulfide + H2O <=> GDP + Thioredoxin (R02019, EC 1.17.4.1). Catalysed by ribonucleoside-diphosphate reductase alpha chain: Cabther_B0607, Cabther_B0038; ribonucleoside-diphosphate reductase beta chain: Cabther_B0608.
4. dGDP => dGTP. ATP + dGDP <=> ADP + dGTP (R01857, EC 2.7.4.6). Catalysed by nucleoside-diphosphate kinase: Cabther_A0317.
5. New starting compound: CDP => dCDP. dCDP + Thioredoxin disulfide + H2O <=> Thioredoxin + CDP (R02024, EC 1.17.4.1). Catalysed by ribonucleoside-diphosphate reductase alpha chain: Cabther_B0607, Cabther_B0038; ribonucleoside-diphosphate reductase beta chain: Cabther_B0608.
6. dCDP <=> dCTP. ATP + dCDP <=> ADP + dCTP (R02326, EC 2.7.4.6). Catalysed by nucleoside-diphosphate kinase: Cabther_A0317.
7. New starting compound: UDP => dUDP. dUDP + Thioredoxin disulfide + H2O <=> Thioredoxin + UDP (R02018, EC 1.17.4.1). Catalysed by ribonucleoside-diphosphate reductase alpha chain: Cabther_B0607, Cabther_B0038; ribonucleoside-diphosphate reductase beta chain: Cabther_B0608.
8. dUDP <=> dUTP. ATP + dUDP <=> ADP + dUTP (R02331, EC 2.7.4.6). Catalysed by nucleoside-diphosphate kinase: Cabther_A0317.

De novo pyrimidine biosynthesis, glutamine (+ PRPP) => UMP (module M00051, partly present)
1. L-Glutamine => Carbamoyl phosphate. 2 ATP + L-Glutamine + HCO3- + H2O <=> 2 ADP + Orthophosphate + L-Glutamate + Carbamoyl phosphate (R00575, EC 6.3.5.5). Catalysed by carbamoyl-phosphate synthase large subunit: Cabther_A1794; carbamoyl-phosphate synthase small subunit: Cabther_A2012.
2. Carbamoyl phosphate => N-Carbamoyl-L-aspartate. Carbamoyl phosphate + L-Aspartate <=> Orthophosphate + N-Carbamoyl-L-aspartate (R01397, EC 2.1.3.2). Catalysed by aspartate carbamoyltransferase catalytic subunit: Cabther_A0071.
3. N-Carbamoyl-L-aspartate <=> (S)-Dihydroorotate. (S)-Dihydroorotate + H2O <=> N-Carbamoyl-L-aspartate (R01993, EC 3.5.2.3). Catalysed by dihydroorotase: Cabther_A1563.
4. (S)-Dihydroorotate <=> Orotate. (S)-Dihydroorotate + NAD+ <=> Orotate + H+ + NADH (R01869, EC 1.3.1.14). Catalysed by dihydroorotate dehydrogenase electron transfer subunit: Cabther_A0199; dihydroorotate dehydrogenase (NAD+) catalytic subunit: Cabther_B0128.
5. Orotate + 5-Phospho-alpha-D-ribose 1-diphosphate <=> Orotidine 5'-phosphate. Orotidine 5'-phosphate + Diphosphate <=> Orotate + 5-Phospho-alpha-D-ribose 1-diphosphate (R01870, EC 2.4.2.10). Catalysed by orotate phosphoribosyltransferase: Cabther_A1183.
6. Orotidine 5'-phosphate => UMP. Orotidine 5'-phosphate <=> UMP + CO2 (R00965, EC 4.1.1.23). Catalysed by orotidine-5'-phosphate decarboxylase: Cabther_A1907.

Pyrimidine deoxyribonucleotide biosynthesis, UDP => dTTP (module M00938, partly present)
1. UDP => dUDP. Reaction R02018 (Cabther_B0607, Cabther_B0038, Cabther_B0608), as in step 7 of module M00053.
2. dUDP <=> dUTP. Reaction R02331 (Cabther_A0317), as in step 8 of module M00053.
3. dUTP => dUMP. Reaction R02100. No gene is listed for this step.
4. dUMP => dTMP. Reaction R02101 or R06613. No gene is listed for this step.
5. dTMP => dTDP. ATP + dTMP <=> ADP + dTDP (R02094, EC 2.7.4.9). Catalysed by dTMP kinase: Cabther_A2048, Cabther_A1095, Cabther_A2047.
6. dTDP <=> dTTP. ATP + dTDP <=> ADP + dTTP (R02093, EC 2.7.4.6). Catalysed by nucleoside-diphosphate kinase: Cabther_A0317.

Further reactions
Uracil => UMP. UMP + Diphosphate <=> Uracil + 5-Phospho-alpha-D-ribose 1-diphosphate (R00966, EC 2.4.2.9). Catalysed by pyrimidine operon attenuation protein / uracil phosphoribosyltransferase: Cabther_A0072.
UMP => Uridine. UMP + H2O <=> Uridine + Orthophosphate (R00963, EC 3.1.3.5). Catalysed by 5'/3'-nucleotidase: Cabther_A0961; 5'-nucleotidase / UDP-sugar diphosphatase: Cabther_A0889.
Uracil <=> Pseudouridine 5'-phosphate. Uracil + D-Ribose 5-phosphate <=> Pseudouridine 5'-phosphate + H2O (R01055, EC 4.2.1.70). Catalysed by pseudouridylate synthase: Cabther_B0467.
Uridine <=> Uracil. Uridine + Orthophosphate <=> Uracil + alpha-D-Ribose 1-phosphate (R01876, EC 2.4.2.2). Catalysed by pyrimidine-nucleoside phosphorylase: Cabther_A1074.
dUMP => dUDP. ATP + dUMP <=> ADP + dUDP (R02098, EC 2.7.4.9). Catalysed by dTMP kinase: Cabther_A2048, Cabther_A1095, Cabther_A2047.
dUMP => Deoxyuridine. dUMP + H2O <=> Deoxyuridine + Orthophosphate (R02102, EC 3.1.3.5). Catalysed by 5'/3'-nucleotidase: Cabther_A0961; 5'-nucleotidase / UDP-sugar diphosphatase: Cabther_A0889.
Deoxyuridine => dUMP. ATP + Deoxyuridine <=> ADP + dUMP (R02099, EC 2.7.1.21). Catalysed by thymidine kinase: Cabther_A1661.
Deoxyuridine <=> Uracil. Deoxyuridine + Orthophosphate <=> Uracil + 2-Deoxy-D-ribose 1-phosphate (R02484, EC 2.4.2.2). Catalysed by pyrimidine-nucleoside phosphorylase: Cabther_A1074.
dTMP => Thymidine. dTMP + H2O <=> Thymidine + Orthophosphate (R01569, EC 3.1.3.5). Catalysed by 5'/3'-nucleotidase: Cabther_A0961; 5'-nucleotidase / UDP-sugar diphosphatase: Cabther_A0889.
Thymidine => dTMP. ATP + Thymidine <=> ADP + dTMP (R01567, EC 2.7.1.21). Catalysed by thymidine kinase: Cabther_A1661.
Thymidine <=> Thymine + 2-Deoxy-D-ribose 1-phosphate. Thymidine + Orthophosphate <=> Thymine + 2-Deoxy-D-ribose 1-phosphate (R01570, EC 2.4.2.2). Catalysed by pyrimidine-nucleoside phosphorylase: Cabther_A1074.
dTTP => dTMP. dTTP + H2O <=> dTMP + Diphosphate (R11323, EC 3.6.1.9, 3.6.1.-). Catalysed by nucleoside triphosphate diphosphatase: Cabther_A1099; nucleoside triphosphate pyrophosphatase: Cabther_A0916.
UTP => UMP. UTP + H2O <=> UMP + Diphosphate (R00662, EC 3.6.1.9, 3.6.1.-). Catalysed by nucleoside triphosphate diphosphatase: Cabther_A1099; nucleoside triphosphate pyrophosphatase: Cabther_A0916.
UTP => dUTP. UTP + Formate <=> dUTP + CO2 + H2O (R11635, EC 1.1.98.6). Catalysed by ribonucleoside-triphosphate reductase (formate): Cabther_A1981.
CTP => CMP. CTP + H2O <=> CMP + Diphosphate (R00515, EC 3.6.1.9, 3.6.1.-). Catalysed by nucleoside triphosphate diphosphatase: Cabther_A1099; nucleoside triphosphate pyrophosphatase: Cabther_A0916.
Cytosine <=> Cytidine. Cytidine + Orthophosphate <=> Cytosine + alpha-D-Ribose 1-phosphate (R02296, EC 2.4.2.2). Catalysed by pyrimidine-nucleoside phosphorylase: Cabther_A1074.
CMP => Cytidine. CMP + H2O <=> Cytidine + Orthophosphate (R00511, EC 3.1.3.5). Catalysed by 5'/3'-nucleotidase: Cabther_A0961; 5'-nucleotidase / UDP-sugar diphosphatase: Cabther_A0889.
CMP <=> CDP. ATP + CMP <=> ADP + CDP (R00512, EC 2.7.4.25). Catalysed by CMP/dCMP kinase: Cabther_A0488.
dCMP => Deoxycytidine. dCMP + H2O <=> Deoxycytidine + Orthophosphate (R01664, EC 3.1.3.5). Catalysed by 5'/3'-nucleotidase: Cabther_A0961; 5'-nucleotidase / UDP-sugar diphosphatase: Cabther_A0889.
dCMP <=> dCDP. ATP + dCMP <=> ADP + dCDP (R01665, EC 2.7.4.25). Catalysed by CMP/dCMP kinase: Cabther_A0488.
2'-Deoxy-5-hydroxymethylcytidine-5'-diphosphate => 2'-Deoxy-5-hydroxymethylcytidine-5'-triphosphate. 2'-Deoxy-5-hydroxymethylcytidine-5'-diphosphate + ATP <=> 2'-Deoxy-5-hydroxymethylcytidine-5'-triphosphate + ADP (R00139, EC 2.7.4.6). Catalysed by nucleoside-diphosphate kinase: Cabther_A0317.
Deoxycytidine => Deoxyuridine. Deoxycytidine + H2O <=> Deoxyuridine + Ammonia (R02485, EC 3.5.4.5). Catalysed by cytidine deaminase: Cabther_A0102.
dCTP => dUTP. dCTP + H2O <=> dUTP + Ammonia (R02325, EC 3.5.4.13). Catalysed by dCTP deaminase: Cabther_A1562.
Cytidine => Uridine. Cytidine + H2O <=> Uridine + Ammonia (R01878, EC 3.5.4.5). Catalysed by cytidine deaminase: Cabther_A0102.
CTP => dCTP. CTP + Formate <=> dCTP + CO2 + H2O (R11636, EC 1.1.98.6). Catalysed by ribonucleoside-triphosphate reductase (formate): Cabther_A1981.
3'-UMP => Uridine. 3'-UMP + H2O <=> Uridine + Orthophosphate (R01877, EC 3.1.3.6). Catalysed by 5'/3'-nucleotidase: Cabther_A0961.
3'-CMP => Cytidine. 3'-CMP + H2O <=> Cytidine + Orthophosphate (R02370, EC 3.1.3.6). Catalysed by 5'/3'-nucleotidase: Cabther_A0961.

Modules complete in this genome
Pyrimidine ribonucleotide biosynthesis, UMP => UDP/UTP,CDP/CTP (M00052)
Deoxyribonucleotide biosynthesis, ADP/GDP/CDP/UDP => dATP/dGTP/dCTP/dUTP (M00053)
